Glycerophospholipid metabolism in Photorhabdus cinerea

Class: Membrane lipid metabolism. Proteins placed by automatic annotation (unreviewed entries).

Member: glycerol-3-phosphate dehydrogenase [NAD(P)(+)] (EC 1.1.1.94); glycerol-3-phosphate dehydrogenase (NAD(+)) (EC 1.1.1.8). Genes: gpsA (C5469_07555, A0A7X5QCR3)
  sn-glycerol 3-phosphate + NAD(+) = dihydroxyacetone phosphate + NADH + H(+) [RHEA:11092]
  sn-glycerol 3-phosphate + NADP(+) = dihydroxyacetone phosphate + NADPH + H(+) [RHEA:11096]
